Organism: Marixanthomonas ophiurae. Proteins placed by automatic annotation (unreviewed entries).

Sub-pathway: FMN from riboflavin (ATP route)
Step 1 of 1: riboflavin kinase (EC 2.7.1.26); FAD synthase (EC 2.7.7.2). Genes: DZ858_05325 (A0A3E1QBH9)
  riboflavin + ATP = FMN + ADP + H(+) [RHEA:14357]
  FMN + ATP + H(+) = FAD + diphosphate [RHEA:17237]

Pathway: FMN biosynthesis (cofactor biosynthesis) in Marixanthomonas ophiurae.
